Gut microbiome atlas model msp_0643: Valine, leucine and isoleucine degradation
Organism: unclassified Clostridiales 5 (metagenomic species pangenome msp_0643)
5 reactions.
The model file names no subsystems; reactions are grouped by the subsystem or pathway that their identifiers have in BiGG, VMH, KEGG or MetaCyc, so a group may be only a fragment of its pathway.

1. L-Leucine:2-oxoglutarate aminotransferase (rxn00806), EC 2.6.1.42, 2.6.1.6, 2.6.1.67
   2-Oxoglutarate + L-Leucine ⇌ L-Glutamate + 4MOP  (cytosol)

2. L-Valine:2-oxoglutarate aminotransferase (rxn00903), EC 2.6.1.42, 2.6.1.6
   2-Oxoglutarate + L-Valine ⇌ L-Glutamate + 3-Methyl-2-oxobutanoate  (cytosol)

3. L-Isoleucine:2-oxoglutarate aminotransferase (rxn01575), EC 2.6.1.42
   2-Oxoglutarate + L-Isoleucine ⇌ L-Glutamate + 3MOP  (cytosol)

4. (S)-Methylmalonate semialdehyde:NAD+ oxidoreductase (rxn02729), EC 1.2.1.3
   H2O + NAD + 3-Oxo-2-methylpropanoate → NADH + 2 H+ + Methylmalonate  (cytosol)

5. 3-Methylcrotonoyl-CoA:carbon-dioxide ligase (ADP-forming) (rxn02889), EC 6.4.1.4
   ATP + H2CO3 + Dimethylacryloyl-CoA ⇌ ADP + Phosphate + H+ + 3-Methylglutaconyl-CoA  (cytosol)